GDP-L-fucose biosynthesis via de novo pathway in Aureococcus anophagefferens

Class: Nucleotide-sugar biosynthesis. Proteins placed by automatic annotation (unreviewed entries).

Other members. Genes: AURANDRAFT_53743 (F0YA35)
